Pentose phosphate pathway - Wallemia mellicola
KEGG pathway wse00030
Organism: Wallemia mellicola (Eukaryotes > Fungi > Basidiomycetes > Wallemiomycetes)
The steps and any description are KEGG's general ones. This genome's genes are matched to them by orthology.
Only part of this genome's gene assignments is listed here.
Class: Metabolism > Carbohydrate metabolism

## Pentose phosphate pathway, oxidative phase, glucose-6P => ribulose-5P (module M00006, complete in this genome)
1) beta-D-Glucose 6-phosphate => D-Glucono-1,5-lactone 6-phosphate. beta-D-Glucose 6-phosphate + NADP+ <=> D-Glucono-1,5-lactone 6-phosphate + NADPH + H+ (R02736, EC 1.1.1.363, 1.1.1.49). Catalysed by glucose-6-phosphate 1-dehydrogenase: WALSEDRAFT_21689. Alternatively: beta-D-Glucose 6-phosphate + NAD+ <=> D-Glucono-1,5-lactone 6-phosphate + NADH + H+ (R10907, EC 1.1.1.363). Catalysed by glucose-6-phosphate 1-dehydrogenase: WALSEDRAFT_21689.
2) D-Glucono-1,5-lactone 6-phosphate => 6-Phospho-D-gluconate. D-Glucono-1,5-lactone 6-phosphate + H2O <=> 6-Phospho-D-gluconate (R02035, EC 3.1.1.31). Catalysed by 6-phosphogluconolactonase: WALSEDRAFT_60688.
3) 6-Phospho-D-gluconate => D-Ribulose 5-phosphate. 6-Phospho-D-gluconate + NADP+ <=> D-Ribulose 5-phosphate + CO2 + NADPH + H+ (R01528, EC 1.1.1.44). Catalysed by 6-phosphogluconate dehydrogenase: WALSEDRAFT_33699. Alternatively: 6-Phospho-D-gluconate + NAD+ <=> D-Ribulose 5-phosphate + CO2 + NADH + H+ (R10221, EC 1.1.1.343). Catalysed by 6-phosphogluconate dehydrogenase: WALSEDRAFT_33699.

## Pentose phosphate pathway (Pentose phosphate cycle) (module M00004, partly present)
1) beta-D-Glucose 6-phosphate => D-Glucono-1,5-lactone 6-phosphate. Reaction R02736 (WALSEDRAFT_21689), as in step 1 of module M00006. Alternatively: Reaction R10907 (WALSEDRAFT_21689), as in step 1 of module M00006.
2) D-Glucono-1,5-lactone 6-phosphate => 6-Phospho-D-gluconate. Reaction R02035 (WALSEDRAFT_60688), as in step 2 of module M00006.
3) 6-Phospho-D-gluconate => D-Ribulose 5-phosphate. Reaction R01528 (WALSEDRAFT_33699), as in step 3 of module M00006. Alternatively: Reaction R10221 (WALSEDRAFT_33699), as in step 3 of module M00006.
4) D-Ribulose 5-phosphate <=> D-Xylulose 5-phosphate (R01529, EC 5.1.3.1). Catalysed by ribulose-phosphate 3-epimerase: WALSEDRAFT_60466.
5) From the product of step 3: D-Ribulose 5-phosphate <=> D-Ribose 5-phosphate. D-Ribose 5-phosphate <=> D-Ribulose 5-phosphate (R01056, EC 5.3.1.6). Catalysed by ribose 5-phosphate isomerase A: WALSEDRAFT_40968, WALSEDRAFT_60536.
6) D-Ribose 5-phosphate + D-Xylulose 5-phosphate <=> Sedoheptulose 7-phosphate + D-Glyceraldehyde 3-phosphate. Reaction R01641.
7) Sedoheptulose 7-phosphate + D-Glyceraldehyde 3-phosphate <=> D-Erythrose 4-phosphate + D-Fructose 6-phosphate (R08575, EC 2.2.1.2). Catalysed by transaldolase: WALSEDRAFT_22114, WALSEDRAFT_29902.
8) D-Erythrose 4-phosphate + D-Xylulose 5-phosphate <=> D-Fructose 6-phosphate + D-Glyceraldehyde 3-phosphate. Reaction R01067.
9) D-Fructose 6-phosphate <=> alpha-D-Glucose 6-phosphate. alpha-D-Glucose 6-phosphate <=> D-Fructose 6-phosphate (R13199, EC 5.3.1.9). Catalysed by glucose-6-phosphate isomerase: WALSEDRAFT_53555.
10) alpha-D-Glucose 6-phosphate <=> beta-D-Glucose 6-phosphate (R02739, EC 5.3.1.9). Catalysed by glucose-6-phosphate isomerase: WALSEDRAFT_53555.

## Formaldehyde assimilation, ribulose monophosphate pathway (module M00345, partly present)
1) D-Ribulose 5-phosphate + Formaldehyde <=> D-arabino-Hex-3-ulose 6-phosphate. Reaction R05338.
2) D-arabino-Hex-3-ulose 6-phosphate <=> D-Fructose 6-phosphate. Reaction R05339.
3) D-Fructose 6-phosphate => D-Fructose 1,6-bisphosphate. ATP + D-Fructose 6-phosphate <=> ADP + D-Fructose 1,6-bisphosphate (R00756, EC 2.7.1.11). Catalysed by 6-phosphofructokinase 1: WALSEDRAFT_34019.
4) D-Fructose 1,6-bisphosphate <=> D-Glyceraldehyde 3-phosphate. D-Fructose 1,6-bisphosphate <=> Glycerone phosphate + D-Glyceraldehyde 3-phosphate (R01068, EC 4.1.2.13). Catalysed by fructose-bisphosphate aldolase, class I: WALSEDRAFT_59667; fructose-bisphosphate aldolase, class II: WALSEDRAFT_32331.

## Further reactions
D-Ribose 5-phosphate <=> 5-Phospho-alpha-D-ribose 1-diphosphate. ATP + D-Ribose 5-phosphate <=> AMP + 5-Phospho-alpha-D-ribose 1-diphosphate (R01049, EC 2.7.6.1). Catalysed by ribose-phosphate pyrophosphokinase: WALSEDRAFT_43822, WALSEDRAFT_59546.
D-Xylulose 5-phosphate => D-Glyceraldehyde 3-phosphate. D-Xylulose 5-phosphate + Orthophosphate <=> Acetyl phosphate + D-Glyceraldehyde 3-phosphate + H2O (R01621, EC 4.1.2.9). Catalysed by xylulose-5-phosphate/fructose-6-phosphate phosphoketolase: WALSEDRAFT_39296.
D-Fructose 1,6-bisphosphate => D-Fructose 6-phosphate. D-Fructose 1,6-bisphosphate + H2O <=> D-Fructose 6-phosphate + Orthophosphate (R00762, EC 3.1.3.11). Catalysed by fructose-1,6-bisphosphatase I: FBP-1 (WALSEDRAFT_19537).
alpha-D-Glucose 6-phosphate <=> beta-D-Fructose 6-phosphate (R02740, EC 5.3.1.9). Catalysed by glucose-6-phosphate isomerase: WALSEDRAFT_53555.
D-Gluconic acid => 6-Phospho-D-gluconate. ATP + D-Gluconic acid <=> ADP + 6-Phospho-D-gluconate (R01737, EC 2.7.1.12). Catalysed by gluconokinase: WALSEDRAFT_61145.
D-Glucono-1,5-lactone => D-Gluconic acid. D-Glucono-1,5-lactone + H2O <=> D-Gluconic acid (R01519, EC 3.1.1.17). Catalysed by gluconolactonase: WALSEDRAFT_31518.
alpha-D-Ribose 1-phosphate <=> D-Ribose 5-phosphate (R01057, EC 5.4.2.2). Catalysed by phosphoglucomutase: WALSEDRAFT_33937.

## Modules complete in this genome
PRPP biosynthesis, ribose-5P => PRPP (M00005)
Pentose phosphate pathway, oxidative phase, glucose-6P => ribulose-5P (M00006)
